Peroxisome - Fischerella sp. NIES-3754
KEGG pathway fis04146
Organism: Fischerella sp. NIES-3754 (Prokaryotes > Bacteria > Cyanobacteriota > Fischerella)
Derived from the reference map by orthology, which does not show that the pathway is active here.
Class: Cellular Processes > Transport and catabolism

Genes:
  FIS3754_17680: AMP-dependent synthetase and ligase [K01897; EC 6.2.1.3]
  FIS3754_38210: AMP-dependent synthetase and ligase [K01897; EC 6.2.1.3]
  FIS3754_46570: alanine-glyoxylate aminotransferase [K00830; EC 2.6.1.44, 2.6.1.45, 2.6.1.51]
  FIS3754_37790: isocitrate dehydrogenase [K00031; EC 1.1.1.42]
  FIS3754_04950: manganese and iron superoxide dismutase [K04564; EC 1.15.1.1]
  FIS3754_39940: manganese and iron superoxide dismutase [K04564; EC 1.15.1.1]
